Peptidoglycan biosynthesis in Klebsiella quasipneumoniae
Subsystem of Klebsiella_quasipneumoniae_IF1SW_P4 (RamanLab/Metabolic-Modelling-of-the-ISS-Microbiome), a genome-scale metabolic model of Klebsiella quasipneumoniae. It holds 3 reactions.
The model file names no subsystems; reactions are grouped by the subsystem or pathway that their identifiers have in BiGG, VMH, KEGG or MetaCyc, so a group may be only a fragment of its pathway.

1. Undecaprenyl-diphosphate phosphohydrolase, EC 3.6.1.27
   H2O + Bactoprenyl diphosphate -> 2 H+ + Undecaprenylphosphate + Phosphate  (cytosol)

2. UDP-N-acetylmuramoyl-L-alanyl-gamma-D-glutamyl-meso-2,6-diaminopimeloyl-D-alanyl-D-alanine:undecaprenyl-phosphate phospho-N-acetylmuramoyl-pentapeptide-transferase, EC 2.7.8.13
   UDP-N-acetylmuramoyl-L-alanyl-D-glutamyl-6-carboxy-L-lysyl-D-alanyl- D-alanine + Undecaprenylphosphate -> Undecaprenyl-diphospho-N-acetylmuramoyl-L-alanyl-D-glutamyl-meso-2-6-diaminopimeloyl-D-alanyl-D-alanine + UMP  (cytosol)

3. UDP-N-acetyl-D-glucosamine:undecaprenyl-diphospho-N-acetylmuramoyl-L-alanyl-gamma-D-glutamyl-meso-2,6-diaminopimeloyl-D-alanyl-D-alanine 4-beta-N-acetylglucosaminlytransferase, EC 2.4.1.227
   Undecaprenyl-diphospho-N-acetylmuramoyl-L-alanyl-D-glutamyl-meso-2-6-diaminopimeloyl-D-alanyl-D-alanine + UDP-N-acetylglucosamine -> Undecaprenyl-diphospho-N-acetylmuramoyl--N-acetylglucosamine-L-ala-D-glu-meso-2-6-diaminopimeloyl-D-ala-D-ala + UDP  (cytosol)